ABC transporters - Enterococcus mundtii
KEGG pathway emu02010
Organism: Enterococcus mundtii (Prokaryotes > Bacteria > Bacilli > Enterococcus)
Projected from a reference pathway through KEGG orthologs, so not all of it need apply to this organism.
Class: Environmental Information Processing > Membrane transport

The ATP-binding cassette (ABC) transporters form one of the largest known protein families, and are widespread in bacteria, archaea, and eukaryotes. They couple ATP hydrolysis to active transport of a wide variety of substrates such as ions, sugars, lipids, sterols, peptides, proteins, and drugs. The structure of a prokaryotic ABC transporter usually consists of three components; typically two integral membrane proteins each having six transmembrane segments, two peripheral proteins that bind and hydrolyze ATP, and a periplasmic (or lipoprotein) substrate-binding protein. Many of the genes for the three components form operons as in fact observed in many bacterial and archaeal genomes. On the other hand, in a typical eukaryotic ABC transporter, the membrane spanning protein and the ATP-binding protein are fused, forming a multi-domain protein with the membrane-spanning domain (MSD) and the nucleotide-binding domain (NBD).

Interactions and regulation (reference wiring, genes placed by orthology)
* Key: -> activation, -| inhibition, => induced expression, =| repressed expression, --- binding, -+- dissociation, ..> indirect effect, -/- lost interaction, ... state change.
* Orthophosphate is linked to the complex of pstB2/EMQU_1959 [pstB] + pstA + pstC + pstS/EMQU_1963 [pstS] (relation type not given)
* L-Glutamine is linked to the complex of EMQU_1645 [glnQ] + EMQU_1644 [glnH] (relation type not given)
* Orthophosphoric monoester is linked to the complex of phnC + phnE/EMQU_2193 [phnE] + EMQU_2196 [phnD] (relation type not given)
* Teichoic acid is linked to the complex of tagH + EMQU_0900 [tagG] (relation type not given)
* L-Aspartate/L-Glutamate/L-Glutamine is linked to the complex of EMQU_1251 [peb1A] + glnC/EMQU_1253 [peb1B] + glnQ (relation type not given)
* Spermidine/Putrescine is linked to the complex of potA + potB + potC + EMQU_2099 [potD] (relation type not given)
* Fe3+ is linked to the complex of EMQU_1821 [afuC] + EMQU_1820 [afuB] + EMQU_1819 [afuA] (relation type not given)
* Bacitracin is linked to the complex of EMQU_0740 [bceA]/EMQU_0739 [bceA] + EMQU_0741 [bceB] (relation type not given)
* L-Arginine/L-Lysine/L-Histidine is linked to the complex of EMQU_0977 [artP] + EMQU_0978 [artQ] + EMQU_0979 [artR] (relation type not given)
* Maltose/Maltodextrin is linked to EMQU_1473 [msmX]/EMQU_0635 [msmX] (relation type not given)
* Betaine/Choline/L-Proline is linked to the complex of EMQU_2443 [proV] + proWX (relation type not given)
* Betaine/Choline/L-Proline is linked to the complex of opuAA/EMQU_1133 [opuA] + opuCD/opuCB/EMQU_1132 [opuC] + opuCC/EMQU_1132 [opuC] (relation type not given)
* Galactose oligosaccharide/Cyclomaltodextrin/Maltodextrin is linked to the complex of EMQU_1473 [msmX]/EMQU_0635 [msmX] + mdxG + malC + malX (relation type not given)
* L-Lysine is linked to the complex of EMQU_0176 [lysY] + EMQU_0177 [lysX1] (relation type not given)
* Melibiose/Raffinose/Isomaltotriose is linked to EMQU_1473 [msmX]/EMQU_0635 [msmX] (relation type not given)
* Lactose/L-Arabinose is linked to the complex of lacG2 + lacF2 + EMQU_1582 [lacE] (relation type not given)
* Mannitol/D-Sorbitol is linked to EMQU_1473 [msmX]/EMQU_0635 [msmX] (relation type not given)
* D-Methionine is linked to the complex of metN/metN2/EMQU_0034 [metN] + metI/EMQU_0035 [metI]/EMQU_2315 [metI] + EMQU_0036 [metQ]/EMQU_2154 [metQ]/EMQU_2314 [metQ] (relation type not given)
* Sucrose/Maltose/alpha,alpha-Trehalose is linked to EMQU_1473 [msmX]/EMQU_0635 [msmX] (relation type not given)
* Aldotetraouronic acid is linked to the complex of ypcH + EMQU_2673 [lplB] + EMQU_2671 [lplA] (relation type not given)
* Oligopeptide is linked to the complex of dppF + EMQU_0620 [oppD] + EMQU_0619 [oppC] + dppB + EMQU_0616 [oppA] (relation type not given)
* Cellobiose is linked to EMQU_1473 [msmX]/EMQU_0635 [msmX] (relation type not given)
* alpha-1,5-L-Arabinobiose/alpha-1,5-L-Arabinotriose/alpha-1,5-L-Arabinotetraose is linked to EMQU_1473 [msmX]/EMQU_0635 [msmX] (relation type not given)
* Chitobiose is linked to EMQU_1473 [msmX]/EMQU_0635 [msmX] (relation type not given)
* Manganese is linked to the complex of EMQU_0557 [mntA] + EMQU_0558 [mntB] + psaA (relation type not given)
* D-Glucose/D-Mannose is linked to EMQU_1473 [msmX]/EMQU_0635 [msmX] (relation type not given)
* Adenosine/Inosine/Uridine is linked to the complex of EMQU_0067 [bmpA] + EMQU_0070 [nupC] + EMQU_0068 [nupA] + EMQU_0069 [nupB] (relation type not given)
* Zinc cation is linked to the complex of EMQU_2742 [znuC] + adcB + EMQU_2743 [znuA]/EMQU_0428 [znuA] (relation type not given)
* AI-2/D-Ribose/D-Xylose is linked to the complex of araG + EMQU_2807 [rbsC] + EMQU_2806 [rbsB] (relation type not given)
* D-Galactofuranose is linked to EMQU_1846 [ytfQ] (relation type not given)
* Biotin is linked to bioY (relation type not given)
* Biotin is linked to the complex of EMQU_0114 [ecfT] + EMQU_0112 [ecfA1] + bioY + cbiO2 (relation type not given)

Genes
* EMQU_1819: hypothetical protein HMPREF0994_05043 [K02012]
* EMQU_1820: hypothetical protein HMPREF9488_02368 [K02011]
* EMQU_1821: ABC transporter family protein [K02010; EC 7.2.2.7]
* EMQU_2099: spermidine/putrescine ABC transporter substrate-binding protein [K11069]
* potC (EMQU_2100): spermidine/putrescine ABC superfamily ATP binding cassette transporter, membrane protein [K11070]
* potB (EMQU_2101): spermidine/putrescine ABC superfamily ATP binding cassette transporter, membrane protein [K11071]
* potA (EMQU_2102): spermidine/putrescine import ATP-binding protein PotA [K11072; EC 7.6.2.11]
* proWX (EMQU_2442): glycine betaine/carnitine/choline ABC superfamily ATP binding cassette transporter, membrane/binding protein [K02001, K02002]
* EMQU_2443: glycine betaine/L-proline ABC transporter ATP-binding protein [K02000; EC 7.6.2.9]
* opuCC (EMQU_0216): glycine/betaine/carnitine/choline ABC superfamily ATP binding cassette transporter, binding protein [K05845]
* EMQU_1132: ABC transporter permease [K05845, K05846]
* opuCD (EMQU_0215): glycine/betaine/carnitine/choline ABC superfamily ATP binding cassette transporter, membrane protein [K05846]
* opuCB (EMQU_0217): glycine/betaine/carnitine/choline ABC superfamily ATP binding cassette transporter, membrane protein [K05846]
* opuAA (EMQU_0218): glycine/betaine/carnitine/choline ABC superfamily ATP binding cassette transporter, ABC protein [K05847; EC 7.6.2.9]
* EMQU_1133: choline ABC transporter ATP-binding protein [K05847; EC 7.6.2.9]
* EMQU_1473: ABC superfamily ATP binding cassette transporter, ABC protein [K10112; EC 7.5.2.-]
* EMQU_0635: sugar ABC transporter ATP-binding protein [K10112; EC 7.5.2.-]
* malX (EMQU_1434): maltose/maltodextrin ABC superfamily ATP binding cassette transporter, binding protein [K15770]
* malC (EMQU_1433): maltose/maltodextrin ABC superfamily ATP binding cassette transporter, membrane protein [K15771]
* mdxG (EMQU_1432): maltose/maltodextrin ABC transporter permease [K15772]
* EMQU_1582: lactose ABC superfamily ATP binding cassette transporter, binding protein [K10188]
* lacF2 (EMQU_1581): lactose ABC superfamily ATP binding cassette transporter, membrane protein [K10189]
* lacG2 (EMQU_1580): lactose ABC superfamily ATP binding cassette transporter, membrane protein [K10190]
* EMQU_2671: multiple sugar ABC transporter substrate-binding protein [K17318]
* EMQU_2673: sugar ABC transporter permease [K17319]
* ypcH (EMQU_2672): carbohydrate ABC superfamily ATP binding cassette transporter, membrane protein [K17320]
* EMQU_1845: sugar ABC superfamily ATP binding cassette transporter, binding protein [K10546]
* araH (EMQU_1843): L-arabinose ABC superfamily ATP binding cassette transporter, membrane protein [K10547]
* araG (EMQU_1844): L-arabinose ABC superfamily ATP binding cassette transporter, ABC protein [K10548; EC 7.5.2.-]
* EMQU_0067: hypothetical protein [K07335]
* EMQU_0069: ABC transporter permease [K23535]
* EMQU_0070: ABC transporter permease [K23536]
* EMQU_0068: ABC transporter ATP-binding protein [K23537]
* EMQU_2806: periplasmic ribose-binding protein [K10439]
* EMQU_2807: Ribose transport system permease protein rbsC [K10440]
* araG (EMQU_2808): L-arabinose ABC superfamily ATP binding cassette transporter, ABC protein [K10441; EC 7.5.2.7]
* EMQU_2382: ribose transport protein rbsD [K06726; EC 5.4.99.62]
* EMQU_1846: ABC superfamily ATP binding cassette transporter, binding protein [K23508]
* pstS (EMQU_1880): phosphate ABC transporter ATP-binding protein [K02040]
* EMQU_1963: phosphate ABC transporter substrate-binding protein [K02040]
* pstC (EMQU_1962): phosphate ABC superfamily ATP binding cassette transporter, membrane protein [K02037]
* pstA (EMQU_1961): phosphate ABC superfamily ATP binding cassette transporter, membrane protein [K02038]
* EMQU_1959: phosphate ABC transporter ATP-binding protein [K02036; EC 7.3.2.1]
* pstB2 (EMQU_1960): phosphate ABC superfamily ATP binding cassette transporter, ABC protein [K02036; EC 7.3.2.1]
* EMQU_2196: phosphonate ABC transporter [K02044]
* EMQU_2193: phosphonate ABC transporter permease [K02042]
* phnE (EMQU_2194): phosphonate ABC transporter, permease protein PhnE [K02042]
* phnC (EMQU_2195): phosphonate ABC transporter ATPase [K02041; EC 7.3.2.2]
* EMQU_1644: amino acid ABC transporter amino acid-binding/permease protein [K10036, K10037]
* EMQU_1645: amino acid ABC transporter ATP-binding protein [K10038; EC 7.4.2.1]
* EMQU_1251: glutamine-binding periplasmic protein [K10039]
* glnC (EMQU_1252): glutamate ABC superfamily ATP binding cassette transporter, membrane protein [K10040]
* EMQU_1253: glutamine transport system permease protein GlnP [K10040]
* glnQ (EMQU_1250): glutamate ABC superfamily ATP binding cassette transporter, ABC protein [K10041; EC 7.4.2.1]
* EMQU_0977: amino acid transporter amino acid-binding protein [K23059]
* EMQU_0978: polar amino acid ABC transporter permease [K17077]
* EMQU_0979: phosphate ABC transporter ATP-binding protein [K23060; EC 7.4.2.1]
* EMQU_0177: amino acid ABC transporter amino acid-binding/permease protein [K17073, K17074]
* EMQU_0176: amino acid ABC superfamily ATP binding cassettetransporter, ABC protein [K17076]
* EMQU_0036: yaeC family lipoprotein [K02073]
* EMQU_2154: yaeC family lipoprotein [K02073]
* EMQU_2314: metal ion ABC superfamily ATP binding cassette transporter, binding protein [K02073]
* EMQU_0035: ABC transporter permease [K02072]
* metI (EMQU_2155): D-methionine ABC superfamily ATP binding cassette transporter, membrane protein [K02072]
* EMQU_2315: metal ion ABC superfamily ATP binding cassette transporter, membrane protein [K02072]
* EMQU_0034: ABC transporter ATP-binding protein [K02071]
* metN (EMQU_2156): D-methionine ABC superfamily ATP binding cassette transporter, ABC protein [K02071]
* metN2 (EMQU_2316): ABC transporter ATP-binding protein [K02071]
* EMQU_0616: peptide ABC transporter peptide-binding protein [K15580]
* dppB (EMQU_0618): oligopeptide ABC superfamily ATP binding cassette transporter, membrane protein [K15581]
* EMQU_0619: peptide ABC transporter permease [K15582]
* EMQU_0620: peptide ABC transporter ATP-binding protein [K15583]
* dppF (EMQU_0621): oligopeptide ABC superfamily ATP binding cassette transporter, ABC protein [K10823]
* psaA (EMQU_0559): manganese ABC superfamily ATP binding cassette transporter, binding protein [K19975]
* EMQU_0558: ABC transporter permease [K19976]
* EMQU_0557: ABC superfamily ATP binding cassette transporter, ABC protein [K19973; EC 7.2.2.5]
* EMQU_2743: adhesion lipoprotein [K09815]
* EMQU_0428: zinc-binding lipoprotein AdcA [K09815]
* adcB (EMQU_2741): zinc ABC superfamily ATP binding cassette transporter, membrane protein [K09816]
* EMQU_2742: ABC transporter ATP-binding protein [K09817; EC 7.2.2.20]
* bioY (EMQU_0154): biotin synthase [K03523]
* EMQU_0114: cobalt transport family protein [K16785]
* EMQU_0112: cobalt ABC superfamily ATP binding cassette transporter, ABC protein [K16786; EC 7.-.-.-]
* cbiO2 (EMQU_0113): cobalt transporter ATP-binding subunit [K16787; EC 7.-.-.-]
* EMQU_0900: ABC transporter permease [K09692]
* tagH (EMQU_0901): teichoic acid ABC superfamily ATP binding cassette transporter, ABC protein [K09693; EC 7.5.2.4]
* EMQU_0741: ABC superfamily ATP binding cassette transporter, membrane protein [K11632]
* EMQU_0740: ABC transporter ATP-binding protein [K11631]
* EMQU_0739: ABC transporter ATP-binding protein [K11631]
* EMQU_1965: cell division ABC transporter permease FtsX [K09811]
* ftsE (EMQU_1966): ABC superfamily ATP binding cassette transporter, ABC protein [K09812]
* EMQU_1933: multidrug resistance-like ATP-binding protein mdlA [K18889]
* mdlB (EMQU_1932): multidrug ABC superfamily ATP binding cassette transporter, ABC/membrane protein [K18890]
* EMQU_2690: ABC superfamily ATP binding cassette transporter, membrane protein [K18891]
* EMQU_2689: ABC transporter ATP-binding protein/permease [K18892]
* EMQU_0703: ABC transporter ATP-binding protein/permease [K18887]
* lmrA (EMQU_2388): multidrug resistance ABC superfamily ATP binding cassette transporter, ABC/membrane protein [K18887]
* EMQU_1591: ABC transporter ATP-binding protein/permease [K18887]
* EMQU_0641: ABC transporter ATP-binding protein/permease [K18887]
* EMQU_0704: ABC transporter ATP-binding protein/permease [K18888]
* EMQU_1592: ABC superfamily ATP binding cassette transporter, membrane protein [K18888]
* EMQU_0640: ABC transporter ATP-binding protein/permease [K18888]
* EMQU_2387: ABC transporter ATP-binding protein/permease [K18888]
* EMQU_3204: bacteriocin ABC transporter [K20344]
* EMQU_2574: ABC superfamily ATP binding cassette transporter, ABC protein [K18231]
* EMQU_2147: ABC superfamily ATP binding cassette transporter, ABC protein [K19350]

Compounds on the reference map, across all species
Orthophosphate; L-Glutamate; D-Glucose; Heme; Manganese; Glycine; Zinc cation; L-Alanine; L-Lysine; L-Aspartate; Glutathione; Sulfate; L-Arginine; L-Glutamine; L-Serine; Copper; L-Ornithine; L-Phenylalanine; Urea; Nitrite; Sucrose; sn-Glycerol 3-phosphate; D-Fructose; Oligopeptide; Dipeptide; Choline; Glycerol; Biotin; D-Ribose; L-Leucine; Putrescine; L-Histidine; myo-Inositol; N-Acetyl-D-glucosamine; L-Proline; L-Amino acid; D-Mannose; Cobalt ion; D-Xylose; L-Valine; Cellobiose; L-Threonine; Maltose; Adenosine; Lactose; Nitrate; Taurine; Riboflavin; L-Arabinose; HCO3-; Nickel; Inosine; Uridine; Spermidine; Thiosulfate; Deoxyguanosine; D-Galacturonate; Lipopolysaccharide; Thiamine; Xylitol; Guanosine; Mannitol; L-Isoleucine; 5-Aminolevulinate; Pectate; Cytidine; Carnitine; L-Cystine; Raffinose; Erythritol; Deoxyuridine; Deoxyadenosine; Betaine; D-Sorbitol; D-Methionine; Phospholipid; Deoxycytidine; Choline sulfate; Cyclomaltodextrin; alpha,alpha-Trehalose; Orthophosphoric monoester; Hydroxyproline; Inositol 1-phosphate; 4-Trimethylammoniobutanoate; 4-Amino-5-hydroxymethyl-2-methylpyrimidine; Sodium cation; Cyanate; D-Allose; Phthalate; Xylobiose; Bacitracin; Chitobiose; Nopaline; D-Rhamnose; Xanthosine; Lipoprotein; Maltotriose; Maltodextrin; Oleandomycin; Isomaltotriose; Digalacturonate; 2-Aminoethylphosphonate; Galactose oligosaccharide; Methyl beta-D-galactoside; (E)-4-(Trimethylammonio)but-2-enoate; Octopine; Ciprofloxacin; Melibiose; Deoxyinosine; Vitamin B12; Fe(III)hydroxamate; Fe(III)dicitrate; Fe-enterobactin; Molybdate; Norfloxacin; Capsular polysaccharide; Lipo-oligosaccharide; Teichoic acid; Hemine; Sparfloxacin; Moxifloxacin; Polymyxin B; Colistin sulfate; Fe2+; Fe3+; Alkanesulfonate; Coelichelin; AI-2; Mannopine; Nickel(2+); N-Formyl-4-amino-5-aminomethyl-2-methylpyrimidine; alpha-1,5-L-Arabinobiose; alpha-1,5-L-Arabinotriose; alpha-1,5-L-Arabinotetraose; Aldotetraouronic acid; Tungstate; D-Galactofuranose; S-Methyl-L-cysteine; Maltotetraose
